Peptidoglycan biosynthesis in Sphingomicrobium lutaoense

Class: Cell wall biogenesis. Proteins placed by automatic annotation (unreviewed entries).

Member: D-alanine--D-alanine ligase (EC 6.3.2.4). Genes: ddl (FHS50_001376, A0A839Z3G3)
  2 D-alanine + ATP = D-alanyl-D-alanine + ADP + phosphate + H(+) [RHEA:11224]
Member: UDP-N-acetylmuramate dehydrogenase (EC 1.3.1.98). Genes: murB (FHS50_001377, A0A839Z6J7)
  UDP-N-acetyl-alpha-D-muramate + NADP(+) = UDP-N-acetyl-3-O-(1-carboxyvinyl)-alpha-D-glucosamine + NADPH + H(+) [RHEA:12248]
Member: glutamate racemase (EC 5.1.1.3). Genes: murI (FHS50_000952, A0A839YXM5)
  L-glutamate = D-glutamate [RHEA:12813]
Member: UDP-N-acetylmuramoyl-L-alanine--D-glutamate ligase (EC 6.3.2.9). Genes: murD (FHS50_001381, A0A839Z1C2)
  UDP-N-acetyl-alpha-D-muramoyl-L-alanine + D-glutamate + ATP = UDP-N-acetyl-alpha-D-muramoyl-L-alanyl-D-glutamate + ADP + phosphate + H(+) [RHEA:16429]
Member: UDP-N-acetylglucosamine 1-carboxyvinyltransferase (EC 2.5.1.7). Genes: murA (FHS50_000118, A0A839Z0K8)
  phosphoenolpyruvate + UDP-N-acetyl-alpha-D-glucosamine = UDP-N-acetyl-3-O-(1-carboxyvinyl)-alpha-D-glucosamine + phosphate [RHEA:18681]
Member: UDP-N-acetylmuramate--L-alanine ligase (EC 6.3.2.8). Genes: murC (FHS50_001378, A0A839Z440)
  UDP-N-acetyl-alpha-D-muramate + L-alanine + ATP = UDP-N-acetyl-alpha-D-muramoyl-L-alanine + ADP + phosphate + H(+) [RHEA:23372]
Member: UDP-N-acetylmuramoyl-L-alanyl-D-glutamate--2,6-diaminopimelate ligase (EC 6.3.2.13). Genes: murE (FHS50_001384, A0A839YVW6)
  UDP-N-acetyl-alpha-D-muramoyl-L-alanyl-D-glutamate + meso-2,6-diaminopimelate + ATP = UDP-N-acetyl-alpha-D-muramoyl-L-alanyl-gamma-D-glutamyl-meso-2,6-diaminopimelate + ADP + phosphate + H(+) [RHEA:23676]
Member: peptidoglycan glycosyltransferase (EC 2.4.99.28). Genes: mrdB (FHS50_000562, A0A839YWG8), FHS50_001202 (A0A839YYF5), FHS50_001259 (A0A839YZ25), mtgA (FHS50_000628, A0A839Z1Y6), FHS50_001872 (A0A839Z2F2)
  [GlcNAc-(1->4)-Mur2Ac(oyl-L-Ala-gamma-D-Glu-L-Lys-D-Ala-D-Ala)](n)-di-trans,octa-cis-undecaprenyl diphosphate + beta-D-GlcNAc-(1->4)-Mur2Ac(oyl-L-Ala-gamma-D-Glu-L-Lys-D-Ala-D-Ala)-di-trans,octa-cis-undecaprenyl diphosphate = [GlcNAc-(1->4)-Mur2Ac(oyl-L-Ala-gamma-D-Glu-L-Lys-D-Ala-D-Ala)](n+1)-di-trans,octa-cis-undecaprenyl diphosphate + di-trans,octa-cis-undecaprenyl diphosphate + H(+) [RHEA:23708]
Member: UDP-N-acetylmuramoyl-tripeptide--D-alanyl-D-alanine ligase (EC 6.3.2.10). Genes: murF (FHS50_001383, A0A839Z104)
  D-alanyl-D-alanine + UDP-N-acetyl-alpha-D-muramoyl-L-alanyl-gamma-D-glutamyl-meso-2,6-diaminopimelate + ATP = UDP-N-acetyl-alpha-D-muramoyl-L-alanyl-gamma-D-glutamyl-meso-2,6-diaminopimeloyl-D-alanyl-D-alanine + ADP + phosphate + H(+) [RHEA:28374]
Member: phospho-N-acetylmuramoyl-pentapeptide-transferase (EC 2.7.8.13). Genes: mraY (FHS50_001382, A0A839YYZ3)
  UDP-N-acetyl-alpha-D-muramoyl-L-alanyl-gamma-D-glutamyl-meso-2,6-diaminopimeloyl-D-alanyl-D-alanine + di-trans,octa-cis-undecaprenyl phosphate = di-trans,octa-cis-undecaprenyl diphospho-N-acetyl-alpha-D-muramoyl-L-alanyl-D-glutamyl-meso-2,6-diaminopimeloyl-D-alanyl-D-alanine + UMP [RHEA:28386]
Member: undecaprenyldiphospho-muramoylpentapeptide beta-N-acetylglucosaminyltransferase (EC 2.4.1.227). Genes: murG (FHS50_001379, A0A839YZD8)
  di-trans,octa-cis-undecaprenyl diphospho-N-acetyl-alpha-D-muramoyl-L-alanyl-D-glutamyl-meso-2,6-diaminopimeloyl-D-alanyl-D-alanine + UDP-N-acetyl-alpha-D-glucosamine = di-trans,octa-cis-undecaprenyl diphospho-[N-acetyl-alpha-D-glucosaminyl-(1->4)]-N-acetyl-alpha-D-muramoyl-L-alanyl-D-glutamyl-meso-2,6-diaminopimeloyl-D-alanyl-D-alanine + UDP + H(+) [RHEA:31227]
Other members. Genes: FHS50_000104 (A0A839YS21), FHS50_000912 (A0A839YXI3), murJ (FHS50_000939, A0A839YY18), FHS50_001173 (A0A839Z0D6), FHS50_000815 (A0A839Z2B5), FHS50_001972 (A0A839Z2R1), FHS50_001205 (A0A839Z3K2), FHS50_001215 (A0A839Z3L3), FHS50_002054 (A0A839Z5V2)
